# Sdc3
Organism: Rattus norvegicus (translated from human by orthology)
Identifier: P33671
Protein name: Syndecan-3

Regulation collected from pathway and interaction resources:
- Phosphorylation at Tyr441 by Ephb1 [PhosphoSite]